KDO(2)-lipid A biosynthesis in Rodentibacter trehalosifermentans

Class: Glycolipid biosynthesis. Proteins placed by automatic annotation (unreviewed entries).

Sub-pathway: KDO(2)-lipid A from CMP-3-deoxy-D-manno-octulosonate and lipid IV(A)
Step 3 of 4: Kdo2-lipid IVA acyltransferase (EC 2.3.1.241). Genes: lpxL (BKK52_06470, A0A1V3J0Z1)
  an alpha-Kdo-(2->4)-alpha-Kdo-(2->6)-lipid IVA + a fatty acyl-[ACP] = an alpha-Kdo-(2->4)-alpha-Kdo-(2->6)-(acyl)-lipid IVA + holo-[ACP] [RHEA:69396]
Step 4 of 4: acyl-Kdo2-lipid IVA acyltransferase (EC 2.3.1.243). Genes: lpxM (BKK52_04040, A0A1V3IQ58)
  an alpha-Kdo-(2->4)-alpha-Kdo-(2->6)-(acyl)-lipid IVA + a fatty acyl-[ACP] = an alpha-Kdo-(2->4)-alpha-Kdo-(2->6)-lipid A + holo-[ACP] [RHEA:69400]

Not placed at a step:
Other members. Genes: acpP (BKK52_01835, A0A1V3IUX8)
